Sphingolipid metabolism in unclassified Lachnoclostridium (metagenomic species pangenome msp_1183)
Subsystem of Gut microbiome atlas model msp_1183, a genome-scale metabolic model of unclassified Lachnoclostridium (metagenomic species pangenome msp_1183). It holds 3 reactions.
The model file names no subsystems; reactions are grouped by the subsystem or pathway that their identifiers have in BiGG, VMH, KEGG or MetaCyc, so a group may be only a fragment of its pathway.

1. beta-D-Galactosyl-1,4-beta-D-glucosylceramide galactohydrolase, EC 3.2.1.23
   H2O + LacCer => beta D-Galactose + Glucocerebroside  (cytosol)

2. D-Glucosyl-N-acylsphingosine glucohydrolase, EC 3.2.1.45
   H2O + Glucocerebroside => D-Glucose + Ceramide  (cytosol)

3. beta-D-Galactosyl-1,4-beta-D-glucosylceramide galactohydrolase, EC 3.2.1.23
   H2O + LacCer => Galactose + Glucocerebroside  (cytosol)